Ammonia assimilation cycle

Organism: Arachis duranensis
Source: Plant Reactome R-ADU-1119443; GO: ammonia assimilation cycle (GO:0019676)

Inferred computationally, by protein orthology, from the curated rice pathway; names of forms and residue numbers follow that pathway's proteins.

Parent pathway: Inorganic nutrients metabolism

Steps, following the curated links (steps without a link are placed after those that make their inputs):

1. Formation of L-Gln from L-Glu in plastid
Equation: ATP + L-Glu + NH3 -> ADP + L-Gln + Pi
Takes place in: plastid stroma
Enzyme or catalyst: Aradu.G6IK8, glutamine synthetase activity (EC 6.3.1.2)
Where:
  L-Glu = L-glutamate(1-)
  L-Gln = L-glutamine zwitterion
Next: step 2, step 3

2. Conversion of L-Gln to L-Glu catalyzed by NADH-GOGAT
Equation: NADH + H+ + 2OG + L-Gln -> NAD+ + L-Glu
Takes place in: plastid stroma
Enzyme or catalyst: Homologues of glutamate synthase (NADH) [chloroplast stroma], glutamate synthase (NADH) activity (EC 1.4.1.14)
Where:
  2OG = 2-oxoglutarate(2-)
  Homologues of glutamate synthase (NADH) = any of Aradu.Q3X7M, Aradu.02IKD

3. Conversion of L-Gln to L-Glu catalyzed by Fd-GOGAT
Equation: 2OG + a reduced ferredoxin + L-Gln -> an oxidized ferredoxin + L-Glu
Takes place in: plastid stroma
Enzyme or catalyst: Aradu.X32YA [chloroplast stroma], glutamate synthase (ferredoxin) activity (EC 1.4.7.1)

4. Formation of L-Gln from L-Glu in cytosol
Equation: NH3 + ATP + L-Glu -> ADP + L-Gln + Pi
Takes place in: cytosol
Enzyme or catalyst: Aradu.51WYZ, glutamine synthetase activity (EC 6.3.1.2)
Leads on, in another pathway, to: L-glutamine+2-oxaloglutarate+ 2 reduced ferredoxins->2 L-glutamate+2 oxidized ferredoxins (in Glutamate biosynthesis V); glutamate synthesis (NADH dependent) plastidic (in Glutamate biosynthesis IV)

Members (5): Aradu.02IKD, Aradu.51WYZ, Aradu.G6IK8, Aradu.Q3X7M, Aradu.X32YA